Organism: Raoultella ornithinolytica B6, genome GCF_000367425.1 (Gammaproteobacteria); 13 of 18 orthologous groups of one pathway present.

- GlpA, Glycerol-3-phosphate dehydrogenase (COG0578; EC 1.1.5.3): RORB6_RS01295 (WP_015583817.1, 540 aa), RORB6_RS07130 (WP_004861523.1, 559 aa), RORB6_RS20600 (WP_004868514.1, 502 aa)
- GpsA, Glycerol-3-phosphate dehydrogenase (COG0240; EC 1.1.1.94): RORB6_RS19615 (WP_004868903.1, 338 aa)
- DAK1, Dihydroxyacetone kinase (COG2376; EC 2.7.1.29;EC 2.7.1.121): RORB6_RS22030 (WP_015585692.1, 550 aa), RORB6_RS22040 (WP_004867854.1, 210 aa), RORB6_RS22045 (WP_004867852.1, 356 aa)
- GldA, Glycerol dehydrogenase (COG0371; EC 1.1.1.6): RORB6_RS11965 (WP_004859384.1, 365 aa), RORB6_RS18225 (WP_015585427.1, 367 aa), RORB6_RS22050 (WP_004867850.1, 365 aa)
- Idi, Isopentenyldiphosphate isomerase (COG1443; EC 5.3.3.2): RORB6_RS01095 (WP_015583787.1, 183 aa), RORB6_RS23065 (WP_015585787.1, 184 aa)
- LldD, Isopentenyl-diphosphate delta-isomerase (COG1304; EC 5.3.3.2): RORB6_RS19630 (WP_004868899.1, 394 aa)
- Dxr, 1-deoxy-D-xylulose 5-phosphate reductoisomerase (COG0743; EC 1.1.1.267): RORB6_RS14250 (WP_004858116.1, 400 aa)
- IspA, Geranylgeranyl pyrophosphate synthase (COG0142; EC 2.5.1.10): RORB6_RS13325 (WP_004858640.1, 299 aa), RORB6_RS21570 (WP_004868118.1, 323 aa)
- IspD, 2-C-methyl-D-erythritol 4-phosphate cytidylyltransferase (COG1211; EC 2.7.7.60): RORB6_RS23925 (WP_004866950.1, 236 aa)
- IspE, 4-diphosphocytidyl-2-C-methyl-D-erythritol 2-phosphate synthase (COG1947; EC 2.7.1.148): RORB6_RS03795 (WP_162098182.1, 283 aa)
- IspF, 2-C-methyl-D-erythritol 2,4-cyclodiphosphate synthase (COG0245; EC 4.6.1.12): RORB6_RS23930 (WP_004866948.1, 159 aa)
- IspG, 4-hydroxy-3-methylbut-2-enyl diphosphate synthase IspG/GcpE (COG0821; EC 1.17.7.1;EC 1.17.7.3): RORB6_RS00340 (WP_004866336.1, 373 aa)
- IspH, 4-Hydroxy-3-methylbut-2-enyl diphosphate reductase IspH (COG0761; EC 1.17.7.4): RORB6_RS15100 (WP_004857727.1, 316 aa)
Not found in this genome: PksG (COG3425), HMG1 (COG1257), ERG12 (COG1577), ERG8 (COG3890), MVD1 (COG3407)

Pathway or system: Isoprenoid biosynthesis.
